Morganella morganii subsp. morganii KT

Carbohydrate-active enzymes of this genome, by CAZy family (locus or protein name [GenBank protein]).
Taxonomy ID: 1124991
Lineage: cellular organisms; Bacteria; Pseudomonadati; Pseudomonadota; Gammaproteobacteria; Enterobacterales; Morganellaceae; Morganella; Morganella morganii; Morganella morganii subsp. morganii
Glycoside Hydrolases (GH) in 18 proteins; GlycosylTransferases (GT) in 28 proteins; Carbohydrate Esterases (CE) in 3 proteins; Auxiliary Activitys (AA) in 1 proteins; Carbohydrate-Binding Modules (CBM) in 3 proteins

GH2
  MU9_2969 [AGG32013.1]
GH3
  MU9_777 [AGG29823.1]
  MU9_2717 [AGG31762.1]
GH23
  MU9_1239 [AGG30285.1]
  MU9_1679 [AGG30725.1]
  MU9_2450 [AGG31495.1]
  MU9_827 [AGG29873.1]
GH23+CBM50+CBM50
  MU9_1165 [AGG30211.1]
GH24
  MU9_1862 [AGG30908.1]
  MU9_2045 [AGG31091.1]
  MU9_2612 [AGG31657.1]
  MU9_2671 [AGG31716.1]
GH73
  MU9_1785 [AGG30831.1]
GH102
  MU9_914 [AGG29960.1]
GH103
  MU9_2094 [AGG31140.1]
GHnc
  MU9_3519 [AGG32563.1]
  MU9_2009 [AGG31055.1]
  MU9_2724 [AGG31769.1]
GT2
  MU9_1822 [AGG30868.1]
  MU9_2437 [AGG31482.1]
  MU9_2479 [AGG31524.1]
  MU9_534 [AGG29580.1]
  MU9_538 [AGG29584.1]
GT4
  MU9_541 [AGG29587.1]
  MU9_542 [AGG29588.1]
  MU9_1878 [AGG30924.1]
GT9
  MU9_540 [AGG29586.1]
  MU9_544 [AGG29590.1]
  MU9_545 [AGG29591.1]
GT19
  MU9_947 [AGG29993.1]
GT26
  MU9_244 [AGG29290.1]
  MU9_559 (fragment) [AGG29605.1]
GT28
  MU9_3058 [AGG32102.1]
GT30
  MU9_539 [AGG29585.1]
GT51
  MU9_426 [AGG29472.1]
  MU9_1133 [AGG30179.1]
  MU9_3325 [AGG32369.1]
  MU9_1707 [AGG30753.1]
  MU9_3297 [AGG32341.1]
GT56
  MU9_246 [AGG29292.1]
GT83
  MU9_2431 [AGG31476.1]
  MU9_2434 [AGG31479.1]
GT119
  MU9_1339 [AGG30385.1]
  MU9_3059 [AGG32103.1]
GT120
  MU9_245 [AGG29291.1]
GT121
  MU9_535 [AGG29581.1]
CE9
  MU9_1365 [AGG30411.1]
  MU9_3147 [AGG32191.1]
CE11
  MU9_3052 [AGG32096.1]
AA10
  MU9_459 [AGG29505.1]
CBM50
  MU9_975 [AGG30021.1]
  MU9_2023 [AGG31069.1]